Organism: Ruegeria halocynthiae. Proteins placed by automatic annotation (unreviewed entries).

Other members. Genes: SAMN05444358_1011272 (A0A1H2UVM8)

Pathway: osmoregulated periplasmic glucan (OPG) biosynthesis (glycan metabolism) in Ruegeria halocynthiae.
